EMBL GEMs Bacillus filamentosus SGD 14: Fatty Acid Degradation
Organism: Bacillus filamentosus SGD 14
3 reactions and 8 genes.
The model file names no subsystems; reactions are grouped by the subsystem or pathway that their identifiers have in BiGG, VMH, KEGG or MetaCyc, so a group may be only a fragment of its pathway.

1. Acyl-CoA dehydrogenase (butanoyl-CoA) (ACOAD1), EC 1.3.99.2
   Crotonoyl-CoA + H+ + NADH -> Butanoyl-CoA + NAD+  (cytosol)
   Genes: B1B01_RS06045 [WP_040056410_1] or B1B01_RS18155 [WP_040060180_1] or B1B01_RS22025 [WP_040060348_1] or B1B01_RS11515 [WP_048896805_1] or B1B01_RS22020 [WP_085118967_1]

2. Acyl-CoA dehydrogenase (hexanoyl-CoA) (ACOAD2), EC 1.3.1.44
   H+ + Trans-Hex-2-enoyl-CoA + NADH -> Hexanoyl-CoA (n-C6:0CoA) + NAD+  (cytosol)
   Genes: B1B01_RS22025 [WP_040060348_1] or B1B01_RS22020 [WP_085118967_1]

3. Fatty acid  CoA ligase  tetradecanoate (FACOAL140)
   ATP + CoA + Tetradecanoate (n-C14:0) -> AMP + Diphosphate + Tetradecanoyl-CoA (n-C14:0CoA)  (cytosol)
   Genes: WP_019391250.1 or B1B01_RS16735 [WP_046216711_1] or B1B01_RS04980 [WP_085117870_1]